LPS lipid A biosynthesis in Brevibacterium antiquum

Class: Bacterial outer membrane biogenesis. Proteins placed by automatic annotation (unreviewed entries).

Member: UDP-N-acetylglucosamine diphosphorylase (EC 2.7.7.23); glucosamine-1-phosphate N-acetyltransferase (EC 2.3.1.157). Genes: glmU (BANT10_03184, A0A2H1KL60)
  N-acetyl-alpha-D-glucosamine 1-phosphate + UTP + H(+) = UDP-N-acetyl-alpha-D-glucosamine + diphosphate [RHEA:13509]
  alpha-D-glucosamine 1-phosphate + acetyl-CoA = N-acetyl-alpha-D-glucosamine 1-phosphate + CoA + H(+) [RHEA:13725]
